# Photosynthesis > photophosphorylation > Cytb6/f to PS-I electron carriers > cytochrome hemoprotein (Cytc6a)

Organism: Salvia bowleyana
Source: MapMan bin assignment (PLAZA 5.0)

Genes assigned to this bin (2):
- SalBow6G7060
- SalBow8G0530

Identifier: 1.1.3.2
Parent bin: Photosynthesis > photophosphorylation > Cytb6/f to PS-I electron carriers
